Glycolysis in Legionella worsleiensis

Class: Carbohydrate degradation. Proteins placed by automatic annotation (unreviewed entries).

Sub-pathway: D-glyceraldehyde 3-phosphate and glycerone phosphate from D-glucose
Step 2 of 4: glucose-6-phosphate isomerase (EC 5.3.1.9). Genes: pgi (Lwor_2427, A0A0W1A3E5)
  alpha-D-glucose 6-phosphate = beta-D-fructose 6-phosphate [RHEA:11816]
Step 3 of 4: diphosphate--fructose-6-phosphate 1-phosphotransferase (EC 2.7.1.90). Genes: pfp (Lwor_1722, A0A0W1A9J8)
  beta-D-fructose 6-phosphate + diphosphate = beta-D-fructose 1,6-bisphosphate + phosphate + H(+) [RHEA:13613]
Step 4 of 4: fructose-bisphosphate aldolase (EC 4.1.2.13). Genes: alf1 (Lwor_1053, A0A0W1AFN2)
  beta-D-fructose 1,6-bisphosphate = D-glyceraldehyde 3-phosphate + dihydroxyacetone phosphate [RHEA:14729]

Sub-pathway: D-glyceraldehyde 3-phosphate from glycerone phosphate
Step 1 of 1: triose-phosphate isomerase (EC 5.3.1.1). Genes: tpi (Lwor_1399, A0A0W1AEV3)
  D-glyceraldehyde 3-phosphate = dihydroxyacetone phosphate [RHEA:18585]

Sub-pathway: pyruvate from D-glyceraldehyde 3-phosphate
Step 2 of 5: phosphoglycerate kinase (EC 2.7.2.3). Genes: pgk (Lwor_0563, A0A0W1AJL1)
  (2R)-3-phosphoglycerate + ATP = (2R)-3-phospho-glyceroyl phosphate + ADP [RHEA:14801]
Step 3 of 5: phosphoglycerate mutase (2,3-diphosphoglycerate-dependent) (EC 5.4.2.11); phosphoglycerate mutase (2,3-diphosphoglycerate-independent) (EC 5.4.2.12). Genes: gpmI (Lwor_1072, A0A0W1AFY2)
  (2R)-2-phosphoglycerate = (2R)-3-phosphoglycerate [RHEA:15901]
Step 4 of 5: phosphopyruvate hydratase (EC 4.2.1.11). Genes: eno (Lwor_0785, A0A0W1AJ52)
  (2R)-2-phosphoglycerate = phosphoenolpyruvate + H2O [RHEA:10164]
Step 5 of 5: pyruvate kinase (EC 2.7.1.40). Genes: pykA (Lwor_0564, A0A0W1AJR1)
  pyruvate + ATP = phosphoenolpyruvate + ADP + H(+) [RHEA:18157]
